UMP biosynthesis via salvage pathway in Tumebacillus flagellatus

Class: Pyrimidine metabolism. Proteins placed by automatic annotation (unreviewed entries).

Sub-pathway: UMP from uracil
Step 1 of 1: uracil phosphoribosyltransferase (EC 2.4.2.9). Genes: upp (EL26_10250, A0A074LQG5)
  UMP + diphosphate = 5-phospho-alpha-D-ribose 1-diphosphate + uracil [RHEA:13017]

Sub-pathway: UMP from uridine
Step 1 of 1: uridine/cytidine kinase (EC 2.7.1.48). Genes: udk (EL26_01150, A0A074LWF3)
  uridine + ATP = UMP + ADP + H(+) [RHEA:16825]
  cytidine + ATP = CMP + ADP + H(+) [RHEA:24674]
